A KEGG organism pathway
Organism: Streptomyces ambofaciens (Prokaryotes > Bacteria > Actinomycetota > Streptomyces)
Genes are placed on KEGG's reference pathway by orthology. The organism may not use every step.

## Reaction sequence 1
1) Cob(II)yrinate a,c diamide => Adenosyl cobyrinate a,c diamide. 2 ATP + 2 Cob(II)yrinate a,c diamide + [Reduced NADPH---hemoprotein reductase] <=> 2 Triphosphate + 2 Adenosyl cobyrinate a,c diamide + [Oxidized NADPH---hemoprotein reductase] (R12184, EC 2.5.1.17). Catalysed by cob(I)alamin adenosyltransferase: SAM23877_5127; cob(I)alamin adenosyltransferase: cobA (SAM23877_1923).
2) Adenosyl cobyrinate a,c diamide => Adenosyl cobyrinate hexaamide. Adenosyl cobyrinate a,c diamide + 4 L-Glutamine + 4 ATP + 4 H2O <=> Adenosyl cobyrinate hexaamide + 4 L-Glutamate + 4 Orthophosphate + 4 ADP (R05225, EC 6.3.5.10). Catalysed by adenosylcobyric acid synthase: cobQ (SAM23877_1920).
3) Adenosyl cobyrinate hexaamide => Adenosyl cobinamide. ATP + Adenosyl cobyrinate hexaamide + (R)-1-Aminopropan-2-ol <=> ADP + Orthophosphate + Adenosyl cobinamide (R07302, EC 6.3.1.10). Catalysed by adenosylcobinamide-phosphate synthase: cobD (SAM23877_1919).
4) Adenosyl cobinamide => Adenosyl cobinamide phosphate. Adenosyl cobinamide + ATP <=> Adenosyl cobinamide phosphate + ADP (R05221, EC 2.7.1.156). Catalysed by adenosylcobinamide kinase / adenosylcobinamide-phosphate guanylyltransferase: SAM23877_2268. Alternatively: Adenosyl cobinamide + GTP <=> Adenosyl cobinamide phosphate + GDP (R06558, EC 2.7.1.156). Catalysed by adenosylcobinamide kinase / adenosylcobinamide-phosphate guanylyltransferase: SAM23877_2268.
Alternative to steps 3-4: Adenosyl cobyrinate hexaamide => Adenosyl cobinamide phosphate. Adenosyl cobyrinate hexaamide + D-1-Aminopropan-2-ol O-phosphate + ATP <=> Adenosyl cobinamide phosphate + ADP + Orthophosphate (R06529, EC 6.3.1.10). Catalysed by adenosylcobinamide-phosphate synthase: cobD.
5) Adenosyl cobinamide phosphate => Adenosine-GDP-cobinamide. Adenosyl cobinamide phosphate + GTP <=> Adenosine-GDP-cobinamide + Diphosphate (R05222, EC 2.7.7.62). Catalysed by adenosylcobinamide kinase / adenosylcobinamide-phosphate guanylyltransferase: SAM23877_2268.
6) New starting compound: Dimethylbenzimidazole => N1-(5-Phospho-alpha-D-ribosyl)-5,6-dimethylbenzimidazole. Nicotinate D-ribonucleotide + Dimethylbenzimidazole <=> Nicotinate + N1-(5-Phospho-alpha-D-ribosyl)-5,6-dimethylbenzimidazole + H+ (R04148, EC 2.4.2.21). Catalysed by nicotinate-nucleotide--dimethylbenzimidazole phosphoribosyltransferase: SAM23877_1609, cobT (SAM23877_2270).
7) N1-(5-Phospho-alpha-D-ribosyl)-5,6-dimethylbenzimidazole => alpha-Ribazole. N1-(5-Phospho-alpha-D-ribosyl)-5,6-dimethylbenzimidazole + H2O <=> alpha-Ribazole + Orthophosphate (R04594, EC 3.1.3.73). Catalysed by ribonuclease H / adenosylcobalamin/alpha-ribazole phosphatase: SAM23877_2374.
8) Adenosine-GDP-cobinamide + alpha-Ribazole => Cobamide coenzyme. Cobamide coenzyme + GMP <=> Adenosine-GDP-cobinamide + alpha-Ribazole (R05223, EC 2.7.8.26). Catalysed by adenosylcobinamide-GDP ribazoletransferase: cobS (SAM23877_2272).

## Reaction sequence 2
1) L-Glutamyl-tRNA(Glu) => (S)-4-Amino-5-oxopentanoate. L-Glutamyl-tRNA(Glu) + NADPH + H+ <=> (S)-4-Amino-5-oxopentanoate + tRNA(Glu) + NADP+ (R04109, EC 1.2.1.70). Catalysed by glutamyl-tRNA reductase: hemA (SAM23877_4240).
2) (S)-4-Amino-5-oxopentanoate => 5-Aminolevulinate. 5-Aminolevulinate <=> (S)-4-Amino-5-oxopentanoate (R02272, EC 5.4.3.8). Catalysed by glutamate-1-semialdehyde 2,1-aminomutase: hemL (SAM23877_4287).
3) 5-Aminolevulinate => Porphobilinogen. 2 5-Aminolevulinate <=> Porphobilinogen + 2 H2O (R00036, EC 4.2.1.24). Catalysed by porphobilinogen synthase: hemB (SAM23877_4245).
4) Porphobilinogen => Hydroxymethylbilane. 4 Porphobilinogen + H2O <=> Hydroxymethylbilane + 4 Ammonia (R00084, EC 2.5.1.61). Catalysed by hydroxymethylbilane synthase: hemC (SAM23877_0864), hemC (SAM23877_4241).
5) Hydroxymethylbilane => Uroporphyrinogen III. Hydroxymethylbilane <=> Uroporphyrinogen III + H2O (R03165, EC 4.2.1.75). Catalysed by uroporphyrinogen-III synthase: SAM23877_2994; uroporphyrinogen III methyltransferase / synthase: SAM23877_4242.
6) Uroporphyrinogen III => Coproporphyrinogen III. Uroporphyrinogen III <=> Coproporphyrinogen III + 4 CO2 (R03197, EC 4.1.1.37). Catalysed by uroporphyrinogen decarboxylase: hemE (SAM23877_5749).
7) Coproporphyrinogen III => Coproporphyrin III. Coproporphyrinogen III + 3 Oxygen <=> Coproporphyrin III + 3 Hydrogen peroxide (R04178, EC 1.3.3.15). Catalysed by protoporphyrinogen/coproporphyrinogen III oxidase: SAM23877_5755.
8) Coproporphyrin III => Fe-coproporphyrin III. Fe-coproporphyrin III + 2 H+ <=> Coproporphyrin III + Fe2+ (R11329, EC 4.99.1.9). Catalysed by protoporphyrin/coproporphyrin ferrochelatase: hemH (SAM23877_5558).
9) Fe-coproporphyrin III => Heme. Fe-coproporphyrin III + 2 Hydrogen peroxide <=> Heme + 2 CO2 + 4 H2O (R11522, EC 1.3.98.5). Catalysed by hydrogen peroxide-dependent heme synthase: SAM23877_5756.

## Reaction sequence 3
1) L-Glutamyl-tRNA(Glu) => (S)-4-Amino-5-oxopentanoate. Reaction R04109 (hemA), as in step 1 of reaction sequence 2.
2) (S)-4-Amino-5-oxopentanoate => 5-Aminolevulinate. Reaction R02272 (hemL), as in step 2 of reaction sequence 2.
3) 5-Aminolevulinate => Porphobilinogen. Reaction R00036 (hemB), as in step 3 of reaction sequence 2.
4) Porphobilinogen => Hydroxymethylbilane. Reaction R00084 (hemC), as in step 4 of reaction sequence 2.
5) Hydroxymethylbilane => Uroporphyrinogen III. Reaction R03165 (SAM23877_2994, SAM23877_4242), as in step 5 of reaction sequence 2.
6) Uroporphyrinogen III => Precorrin 2. 2 S-Adenosyl-L-methionine + Uroporphyrinogen III <=> 2 S-Adenosyl-L-homocysteine + Precorrin 2 (R03194, EC 2.1.1.107). Catalysed by uroporphyrin-III C-methyltransferase / precorrin-2 dehydrogenase / sirohydrochlorin ferrochelatase: SAM23877_1607; uroporphyrinogen III methyltransferase / synthase: SAM23877_4242.
7) Precorrin 2 => Sirohydrochlorin. Precorrin 2 + NAD+ <=> Sirohydrochlorin + NADH + H+ (R03947, EC 1.3.1.76). Catalysed by uroporphyrin-III C-methyltransferase / precorrin-2 dehydrogenase / sirohydrochlorin ferrochelatase: SAM23877_1607.
8) Sirohydrochlorin => Siroheme. Siroheme + 2 H+ <=> Fe2+ + Sirohydrochlorin (R02864, EC 4.99.1.4). Catalysed by uroporphyrin-III C-methyltransferase / precorrin-2 dehydrogenase / sirohydrochlorin ferrochelatase: SAM23877_1607.

## Reaction sequence 4 (genes listed for only part of it)
1) Uroporphyrinogen III => Precorrin 2. Reaction R03194 (SAM23877_1607, SAM23877_4242), as in step 6 of reaction sequence 3.
2) Precorrin 2 => Sirohydrochlorin. Reaction R03947 (SAM23877_1607), as in step 7 of reaction sequence 3.
3) Sirohydrochlorin => Cobalt-sirohydrochlorin. Sirohydrochlorin + Cobalt ion <=> Cobalt-sirohydrochlorin + 2 H+ (R05807, EC 4.99.1.3). Catalysed by sirohydrochlorin cobaltochelatase: cbiX (SAM23877_1931).
4) Cobalt-sirohydrochlorin => Cobalt-factor III. Cobalt-sirohydrochlorin + S-Adenosyl-L-methionine <=> Cobalt-factor III + S-Adenosyl-L-homocysteine (R05808, EC 2.1.1.151). Catalysed by precorrin-2/cobalt-factor-2 C20-methyltransferase: SAM23877_1925.
5) Cobalt-factor III => Cobalt-precorrin 4. S-Adenosyl-L-methionine + Cobalt-factor III + Reduced acceptor <=> S-Adenosyl-L-homocysteine + Cobalt-precorrin 4 + Acceptor (R11580, EC 2.1.1.272). Catalysed by cobalt-precorrin 5A hydrolase / cobalt-factor III methyltransferase / precorrin-3B C17-methyltransferase: SAM23877_1929.
6) Cobalt-precorrin 4 => Cobalt-precorrin 5A. Cobalt-precorrin 4 + S-Adenosyl-L-methionine <=> Cobalt-precorrin 5A + S-Adenosyl-L-homocysteine (R05810, EC 2.1.1.271). Catalysed by precorrin-4/cobalt-precorrin-4 C11-methyltransferase: cbiF (SAM23877_1927).
7) Cobalt-precorrin 5A => Cobalt-precorrin 5B. Cobalt-precorrin 5A + H2O <=> Cobalt-precorrin 5B + Acetaldehyde (R07772, EC 3.7.1.12). Catalysed by cobalt-precorrin 5A hydrolase / cobalt-factor III methyltransferase / precorrin-3B C17-methyltransferase: SAM23877_1929.
8) Cobalt-precorrin 5B => Cobalt-precorrin 6. Reaction R07773. No gene is listed for this step.
9) Cobalt-precorrin 6 => Cobalt-dihydro-precorrin 6. Cobalt-precorrin 6 + NADH + H+ <=> Cobalt-dihydro-precorrin 6 + NAD+ (R05812, EC 1.3.1.106). Catalysed by precorrin-6A/cobalt-precorrin-6A reductase: cobK (SAM23877_6458).
10) Cobalt-dihydro-precorrin 6 => Cobalt-precorrin 7. Cobalt-dihydro-precorrin 6 + S-Adenosyl-L-methionine <=> Cobalt-precorrin 7 + S-Adenosyl-L-homocysteine + CO2 (R07774, EC 2.1.1.196). Catalysed by precorrin-6B C5,15-methyltransferase / cobalt-precorrin-6B C5,C15-methyltransferase: SAM23877_1610, SAM23877_1928.
11) Cobalt-precorrin 7 => Cobalt-precorrin 8. Cobalt-precorrin 7 + S-Adenosyl-L-methionine <=> Cobalt-precorrin 8 + S-Adenosyl-L-homocysteine (R07775, EC 2.1.1.289). Catalysed by precorrin-6B C5,15-methyltransferase / cobalt-precorrin-6B C5,C15-methyltransferase: SAM23877_1610, SAM23877_1928.
12) Cobalt-precorrin 8 <=> Cobyrinate (R05814, EC 5.4.99.60). Catalysed by precorrin-8X/cobalt-precorrin-8 methylmutase: cobH (SAM23877_1930).
13) Cobyrinate => Cob(II)yrinate a,c diamide. Cobyrinate + 2 L-Glutamine + 2 ATP + 2 H2O <=> Cob(II)yrinate a,c diamide + 2 L-Glutamate + 2 ADP + 2 Orthophosphate (R05815, EC 6.3.5.11). Catalysed by cobyrinic acid a,c-diamide synthase: cobB (SAM23877_1924).

## Reaction sequence 5 (genes listed for only part of it)
1) Uroporphyrinogen III => Precorrin 2. Reaction R03194 (SAM23877_1607, SAM23877_4242), as in step 6 of reaction sequence 3.
2) Precorrin 2 => Precorrin 3A. S-Adenosyl-L-methionine + Precorrin 2 <=> S-Adenosyl-L-homocysteine + Precorrin 3A + H+ (R03948, EC 2.1.1.130). Catalysed by precorrin-2/cobalt-factor-2 C20-methyltransferase: SAM23877_1925.
3) Precorrin 3A => Precorrin 3B. Reaction R05217. No gene is listed for this step.
4) Precorrin 3B => Precorrin 4. S-Adenosyl-L-methionine + Precorrin 3B <=> S-Adenosyl-L-homocysteine + Precorrin 4 (R05180, EC 2.1.1.131). Catalysed by cobalt-precorrin 5A hydrolase / cobalt-factor III methyltransferase / precorrin-3B C17-methyltransferase: SAM23877_1929.
5) Precorrin 4 => Precorrin 5. S-Adenosyl-L-methionine + Precorrin 4 <=> S-Adenosyl-L-homocysteine + Precorrin 5 (R05181, EC 2.1.1.133). Catalysed by precorrin-4/cobalt-precorrin-4 C11-methyltransferase: cbiF.
6) Precorrin 5 => Precorrin 6X. Precorrin 6X + Acetate + S-Adenosyl-L-homocysteine <=> Precorrin 5 + S-Adenosyl-L-methionine + H2O (R05219, EC 2.1.1.152). Catalysed by precorrin-6A synthase: cobF (SAM23877_6460).
7) Precorrin 6X => Precorrin 6Y. Precorrin 6Y + NADP+ <=> Precorrin 6X + NADPH + H+ (R05150, EC 1.3.1.54). Catalysed by precorrin-6A/cobalt-precorrin-6A reductase: cobK.
8) Precorrin 6Y => Precorrin 8X. 2 S-Adenosyl-L-methionine + Precorrin 6Y <=> 2 S-Adenosyl-L-homocysteine + Precorrin 8X + CO2 (R05149, EC 2.1.1.132). Catalysed by precorrin-6B C5,15-methyltransferase / cobalt-precorrin-6B C5,C15-methyltransferase: SAM23877_1610, SAM23877_1928.
9) Precorrin 8X <=> Hydrogenobyrinate (R05177, EC 5.4.99.61). Catalysed by precorrin-8X/cobalt-precorrin-8 methylmutase: cobH.
10) Hydrogenobyrinate => Hydrogenobyrinate a,c diamide. Hydrogenobyrinate + 2 L-Glutamine + 2 ATP + 2 H2O <=> Hydrogenobyrinate a,c diamide + 2 Orthophosphate + 2 L-Glutamate + 2 ADP (R05224, EC 6.3.5.9). Catalysed by cobyrinic acid a,c-diamide synthase: cobB.
11) Hydrogenobyrinate a,c diamide => Cob(II)yrinate a,c diamide. Hydrogenobyrinate a,c diamide + Cobalt ion + ATP + H2O <=> Cob(II)yrinate a,c diamide + Orthophosphate + ADP + H+ (R05227, EC 6.6.1.2). Catalysed by cobaltochelatase CobN: cobN (SAM23877_1921).

## Reaction sequence 6 (genes listed for only part of it)
1) L-Glutamate => L-Glutamyl-tRNA(Glu). tRNA(Glu) + L-Glutamate + ATP <=> L-Glutamyl-tRNA(Glu) + Diphosphate + AMP (R05578, EC 6.1.1.17). Catalysed by glutamyl-tRNA synthetase: gltX (SAM23877_5302).
2) L-Glutamyl-tRNA(Glu) => (S)-4-Amino-5-oxopentanoate. Reaction R04109 (hemA), as in step 1 of reaction sequence 2.
3) (S)-4-Amino-5-oxopentanoate => 5-Aminolevulinate. Reaction R02272 (hemL), as in step 2 of reaction sequence 2.
4) 5-Aminolevulinate => Porphobilinogen. Reaction R00036 (hemB), as in step 3 of reaction sequence 2.
5) Porphobilinogen => Hydroxymethylbilane. Reaction R00084 (hemC), as in step 4 of reaction sequence 2.
6) Hydroxymethylbilane => Uroporphyrinogen III. Reaction R03165 (SAM23877_2994, SAM23877_4242), as in step 5 of reaction sequence 2.
7) Uroporphyrinogen III => Coproporphyrinogen III. Reaction R03197 (hemE), as in step 6 of reaction sequence 2.
8) Coproporphyrinogen III => Protoporphyrinogen IX. Reaction R03220 or R06895. No gene is listed for this step.
9) Protoporphyrinogen IX => Protoporphyrin. Protoporphyrinogen IX + 3 Oxygen <=> Protoporphyrin + 3 Hydrogen peroxide (R03222, EC 1.3.3.4). Catalysed by protoporphyrinogen/coproporphyrinogen III oxidase: SAM23877_5755.
10) Protoporphyrin => Heme. Protoporphyrin + Fe2+ <=> Heme + 2 H+ (R00310, EC 4.98.1.1). Catalysed by protoporphyrin/coproporphyrin ferrochelatase: hemH.

## Further reactions
Cob(I)yrinate a,c diamide => Adenosyl cobyrinate a,c diamide. Cob(I)yrinate a,c diamide + ATP <=> Adenosyl cobyrinate a,c diamide + Triphosphate (R05220, EC 2.5.1.17). Catalysed by cob(I)alamin adenosyltransferase: SAM23877_5127; cob(I)alamin adenosyltransferase: cobA.
Uroporphyrinogen I => Coproporphyrinogen I. Uroporphyrinogen I <=> Coproporphyrinogen I + 4 CO2 (R04972, EC 4.1.1.37). Catalysed by uroporphyrinogen decarboxylase: hemE.
Protoporphyrin => Magnesium protoporphyrin. ATP + Protoporphyrin + Magnesium cation + H2O <=> ADP + Orthophosphate + Magnesium protoporphyrin + 2 H+ (R03877, EC 6.6.1.1). Catalysed by magnesium chelatase subunit D: SAM23877_1922.
Fe2+ => Fe3+. Oxygen + 4 Fe2+ + 4 H+ <=> 4 Fe3+ + 2 H2O (R00078, EC 1.16.3.1). Catalysed by bacterioferritin: bfr (SAM23877_2207).
Biliverdin => Bilirubin. Bilirubin + Oxidised coenzyme F420-(gamma-Glu)n <=> Biliverdin + Reduced coenzyme F420-(gamma-Glu)n (R12481, EC 1.3.98.-). Catalysed by F420H(2)-dependent biliverdin reductase: SAM23877_0201, SAM23877_6691, SAM23877_7472.
Heme => Heme O. Heme + H2O + trans,trans-Farnesyl diphosphate <=> Heme O + Diphosphate (R07411, EC 2.5.1.141). Catalysed by heme o synthase: ctaB (SAM23877_2004).
Heme O => Heme A. Heme O + H2O + 2 Acceptor <=> Heme A + 2 Reduced acceptor (R07412, EC 1.17.99.9). Catalysed by heme a synthase: SAM23877_2001.
Heme => Biliverdin + Fe2+. Heme + 6 Reduced ferredoxin + 3 Oxygen + 6 H+ <=> Biliverdin + Fe2+ + CO + 6 Oxidized ferredoxin + 3 H2O (R11579, EC 1.14.15.20). Catalysed by heme oxygenase (biliverdin-producing, ferredoxin): hmuO (SAM23877_2345).
Cob(I)alamin => Cobamide coenzyme. ATP + Cob(I)alamin <=> Triphosphate + Cobamide coenzyme (R01492, EC 2.5.1.17). Catalysed by cob(I)alamin adenosyltransferase: SAM23877_5127; cob(I)alamin adenosyltransferase: cobA.
Cobinamide => Adenosyl cobinamide. ATP + Cobinamide <=> Triphosphate + Adenosyl cobinamide (R07268, EC 2.5.1.17). Catalysed by cob(I)alamin adenosyltransferase: SAM23877_5127; cob(I)alamin adenosyltransferase: cobA.

The pathway described above: Porphyrin metabolism - Streptomyces ambofaciens
KEGG pathway samb00860
Class: Metabolism > Metabolism of cofactors and vitamins

Porphyrins are a group of chemical compounds with the backbone ring structure consisting of four linked pyrrole units. Metal complexes of porphyrins, as well as those of corrinoids with the one-carbon shorter ring structure, play important biological roles. They include iron-containing heme, magnesium-containing chlorophyll, nickel-containing coenzyme F430 and cobalt-containing cobamide (such as vitamin B12 coenzyme) as shown in this map.

## Modules complete in this genome
Cobalamin biosynthesis, cobyrinate a,c-diamide => cobalamin (M00122)
Siroheme biosynthesis, glutamyl-tRNA => siroheme (M00846)
Heme biosynthesis, bacteria, glutamyl-tRNA => coproporphyrin III => heme (M00926)
